Organism: Glycine max
Source: PlantRegMap (part 1 of 2)
Method: promoter scan with the factor's binding motif, no further support

Genes with the motif in their promoter (3317):
Glyma.08G088400, Glyma.16G015200, Glyma.01G233500, Glyma.18G221300, Glyma.17G226400, Glyma.05G137200, Glyma.20G109700, Glyma.03G079700, Glyma.14G203700, Glyma.05G150400, Glyma.18G053400, Glyma.05G034900, Glyma.19G218900, Glyma.13G091200, Glyma.18G052800, Glyma.18G135600, Glyma.16G141500, Glyma.01G039300, Glyma.03G185800, Glyma.19G123300, Glyma.13G370000, Glyma.09G149400, Glyma.08G130600, Glyma.16G041700, Glyma.10G265400,
Glyma.20G004100, Glyma.11G193100, Glyma.15G186000, Glyma.07G090100, Glyma.08G110400, Glyma.12G034000, Glyma.05G215000, Glyma.10G273500, Glyma.02G064700, Glyma.18G112000, Glyma.18G274300, Glyma.06G076800, Glyma.07G153400, Glyma.16G081900, Glyma.14G014900, Glyma.08G225700, Glyma.15G062900, Glyma.17G095000, Glyma.07G179300, Glyma.14G056800, Glyma.03G028100, Glyma.12G155500, Glyma.02G052200, Glyma.03G046900, Glyma.10G217900,
Glyma.20G057000, Glyma.03G018200, Glyma.05G239000, Glyma.15G115200, Glyma.20G206600, Glyma.11G082700, Glyma.19G058900, Glyma.04G016200, Glyma.15G276800, Glyma.19G072700, Glyma.13G161300, Glyma.02G012300, Glyma.07G017200, Glyma.18G232900, Glyma.08G309200, Glyma.02G073700, Glyma.20G070300, Glyma.19G117000, Glyma.11G026000, Glyma.15G030600, Glyma.07G146200, Glyma.16G110000, Glyma.12G240000, Glyma.17G109400, Glyma.01G082500,
Glyma.15G128100, Glyma.15G267100, Glyma.17G247500, Glyma.11G035600, Glyma.14G144700, Glyma.06G272500, Glyma.17G039700, Glyma.08G001900, Glyma.03G114800, Glyma.16G106000, Glyma.19G215600, Glyma.03G244200, Glyma.11G012100, Glyma.17G002600, Glyma.02G224400, Glyma.02G047500, Glyma.12G094600, Glyma.19G083200, Glyma.03G034800, Glyma.09G197100, Glyma.18G253500, Glyma.07G041400, Glyma.05G183100, Glyma.12G102800, Glyma.15G055000,
Glyma.12G086500, Glyma.09G166900, Glyma.11G039800, Glyma.02G033200, Glyma.16G107500, Glyma.03G060100, Glyma.09G205600, Glyma.17G137100, Glyma.01G013000, Glyma.06G045100, Glyma.03G159600, Glyma.13G044000, Glyma.01G053800, Glyma.05G084700, Glyma.12G185600, Glyma.12G166800, Glyma.07G198800, Glyma.16G207200, Glyma.03G216200, Glyma.06G216400, Glyma.14G195300, Glyma.12G060000, Glyma.07G027000, Glyma.18G115000, Glyma.06G276500,
Glyma.19G068900, Glyma.01G176400, Glyma.01G244700, Glyma.03G040100, Glyma.19G226600, Glyma.02G262100, Glyma.05G192100, Glyma.05G001300, Glyma.02G218300, Glyma.01G129400, Glyma.08G018300, Glyma.06G287500, Glyma.14G039200, Glyma.11G074000, Glyma.18G057800, Glyma.03G114600, Glyma.09G031400, Glyma.10G152600, Glyma.08G296700, Glyma.01G052100, Glyma.06G286800, Glyma.04G022900, Glyma.14G085700, Glyma.12G221300, Glyma.20G139700,
Glyma.09G269500, Glyma.08G024100, Glyma.11G136700, Glyma.10G065000, Glyma.10G097800, Glyma.01G135800, Glyma.10G198500, Glyma.08G353500, Glyma.10G038800, Glyma.13G273300, Glyma.20G166400, Glyma.20G073300, Glyma.15G070400, Glyma.08G171900, Glyma.18G180100, Glyma.05G157500, Glyma.02G151600, Glyma.20G147700, Glyma.18G294700, Glyma.17G094300, Glyma.17G213500, Glyma.07G053000, Glyma.06G050600, Glyma.09G276500, Glyma.12G145800,
Glyma.06G019700, Glyma.13G282900, Glyma.06G067100, Glyma.05G060500, Glyma.09G174600, Glyma.06G035300, Glyma.13G019900, Glyma.11G188200, Glyma.08G177900, Glyma.17G109500, Glyma.02G273700, Glyma.13G153500, Glyma.11G035500, Glyma.16G031700, Glyma.04G110000, Glyma.08G178300, Glyma.01G006900, Glyma.15G030500, Glyma.13G224700, Glyma.16G093900, Glyma.08G094500, Glyma.10G158000, Glyma.04G227200, Glyma.14G061500, Glyma.20G075800,
Glyma.10G033000, Glyma.17G167500, Glyma.14G157400, Glyma.01G236900, Glyma.20G094400, Glyma.17G197900, Glyma.09G173500, Glyma.08G187200, Glyma.08G277500, Glyma.09G250600, Glyma.16G047800, Glyma.18G049900, Glyma.06G255800, Glyma.10G052400, Glyma.16G078300, Glyma.03G247700, Glyma.06G260100, Glyma.06G197400, Glyma.20G110400, Glyma.02G001300, Glyma.14G180900, Glyma.13G318000, Glyma.07G253000, Glyma.10G132400, Glyma.18G176100,
Glyma.19G171000, Glyma.08G287500, Glyma.13G003700, Glyma.20G084900, Glyma.U020100, Glyma.04G245100, Glyma.20G239000, Glyma.11G199900, Glyma.19G085300, Glyma.13G280600, Glyma.06G195300, Glyma.10G015700, Glyma.12G202200, Glyma.01G102500, Glyma.08G194200, Glyma.09G121100, Glyma.04G222800, Glyma.19G068700, Glyma.11G154700, Glyma.06G118600, Glyma.17G129300, Glyma.01G231000, Glyma.18G077400, Glyma.17G212300, Glyma.15G269300,
Glyma.03G070600, Glyma.11G242700, Glyma.15G170300, Glyma.03G043900, Glyma.16G149200, Glyma.13G297300, Glyma.08G138000, Glyma.04G228500, Glyma.14G017100, Glyma.03G232300, Glyma.10G237000, Glyma.02G189300, Glyma.13G296800, Glyma.20G038000, Glyma.06G323300, Glyma.12G036600, Glyma.03G030200, Glyma.07G011200, Glyma.06G305600, Glyma.02G067400, Glyma.02G132500, Glyma.04G114600, Glyma.08G333400, Glyma.05G202200, Glyma.05G199000,
Glyma.14G018900, Glyma.10G057700, Glyma.08G341600, Glyma.10G116800, Glyma.08G114800, Glyma.15G180600, Glyma.13G269400, Glyma.06G150700, Glyma.18G014100, Glyma.18G296800, Glyma.12G034800, Glyma.11G148300, Glyma.18G142100, Glyma.12G014800, Glyma.09G104600, Glyma.19G221000, Glyma.20G026400, Glyma.05G186100, Glyma.08G101300, Glyma.15G160400, Glyma.04G113000, Glyma.04G099200, Glyma.05G088800, Glyma.11G174000, Glyma.11G253300,
Glyma.17G104600, Glyma.02G286900, Glyma.20G006700, Glyma.15G165500, Glyma.04G077100, Glyma.13G094300, Glyma.03G020500, Glyma.06G128600, Glyma.03G255800, Glyma.12G239900, Glyma.04G119800, Glyma.15G009000, Glyma.02G020200, Glyma.16G066000, Glyma.03G163600, Glyma.11G082400, Glyma.07G248000, Glyma.20G191600, Glyma.15G196500, Glyma.20G224800, Glyma.08G055800, Glyma.16G037600, Glyma.05G157900, Glyma.12G059300, Glyma.14G049700,
Glyma.09G121900, Glyma.03G106400, Glyma.07G019000, Glyma.08G029800, Glyma.20G090600, Glyma.20G044600, Glyma.13G072600, Glyma.18G139900, Glyma.20G016800, Glyma.18G129400, Glyma.16G040400, Glyma.15G064100, Glyma.15G009700, Glyma.02G134700, Glyma.15G252000, Glyma.13G143800, Glyma.18G060400, Glyma.U037200, Glyma.10G052700, Glyma.01G013500, Glyma.03G054100, Glyma.15G115700, Glyma.15G024600, Glyma.13G024800, Glyma.14G156200,
Glyma.16G071800, Glyma.01G037400, Glyma.03G249800, Glyma.02G090700, Glyma.06G202400, Glyma.02G180800, Glyma.20G051400, Glyma.13G045100, Glyma.12G165700, Glyma.20G236600, Glyma.20G179900, Glyma.18G060500, Glyma.18G109900, Glyma.U009400, Glyma.07G049300, Glyma.20G201000, Glyma.06G154700, Glyma.19G149500, Glyma.12G229000, Glyma.17G085500, Glyma.17G227600, Glyma.04G034600, Glyma.03G250000, Glyma.09G083700, Glyma.12G210700,
Glyma.15G132000, Glyma.17G026400, Glyma.15G204900, Glyma.09G240700, Glyma.01G004000, Glyma.U026900, Glyma.17G204300, Glyma.18G235500, Glyma.13G256500, Glyma.12G189100, Glyma.08G082800, Glyma.05G165600, Glyma.20G212300, Glyma.03G082000, Glyma.12G022000, Glyma.07G218500, Glyma.10G131800, Glyma.12G187400, Glyma.08G087200, Glyma.09G161300, Glyma.03G005700, Glyma.05G086300, Glyma.08G107000, Glyma.16G217900, Glyma.09G228600,
Glyma.15G182800, Glyma.19G109400, Glyma.11G239100, Glyma.03G032400, Glyma.12G093200, Glyma.14G128100, Glyma.18G263600, Glyma.03G128700, Glyma.07G118500, Glyma.01G244000, Glyma.20G062000, Glyma.08G245000, Glyma.18G043500, Glyma.14G068300, Glyma.19G002000, Glyma.02G164800, Glyma.16G095500, Glyma.18G249200, Glyma.20G063000, Glyma.10G230300, Glyma.19G233900, Glyma.06G062200, Glyma.13G096600, Glyma.09G200400, Glyma.04G180000,
Glyma.08G007100, Glyma.02G277300, Glyma.08G245300, Glyma.06G147200, Glyma.20G079300, Glyma.03G004700, Glyma.09G139900, Glyma.19G005500, Glyma.03G206200, Glyma.13G034100, Glyma.19G153900, Glyma.U041100, Glyma.20G087000, Glyma.04G115700, Glyma.14G037200, Glyma.02G173900, Glyma.03G157100, Glyma.14G055900, Glyma.01G200000, Glyma.03G238300, Glyma.09G086400, Glyma.08G302400, Glyma.18G062800, Glyma.10G043600, Glyma.18G233600,
Glyma.09G150800, Glyma.17G010100, Glyma.16G175300, Glyma.16G011600, Glyma.05G221500, Glyma.12G215100, Glyma.08G137100, Glyma.09G016700, Glyma.04G250700, Glyma.13G114800, Glyma.08G215900, Glyma.19G116500, Glyma.04G081400, Glyma.15G209200, Glyma.01G058500, Glyma.18G188900, Glyma.02G000900, Glyma.17G011800, Glyma.14G180800, Glyma.20G128000, Glyma.11G186000, Glyma.19G182300, Glyma.06G194700, Glyma.15G232300, Glyma.03G238200,
Glyma.18G219000, Glyma.20G172500, Glyma.10G094200, Glyma.10G036300, Glyma.13G233200, Glyma.18G200900, Glyma.14G108800, Glyma.13G160300, Glyma.13G065900, Glyma.10G047800, Glyma.18G051500, Glyma.10G017900, Glyma.11G068600, Glyma.13G337700, Glyma.11G232000, Glyma.12G149200, Glyma.08G358400, Glyma.02G214000, Glyma.06G210000, Glyma.12G152600, Glyma.08G249000, Glyma.14G044700, Glyma.08G319500, Glyma.05G171400, Glyma.04G172300,
Glyma.09G128700, Glyma.17G241000, Glyma.03G079600, Glyma.04G180800, Glyma.09G128500, Glyma.10G234100, Glyma.08G072000, Glyma.10G100900, Glyma.09G155800, Glyma.15G199500, Glyma.13G072100, Glyma.08G272600, Glyma.U037000, Glyma.16G037400, Glyma.15G207800, Glyma.13G184900, Glyma.01G042000, Glyma.13G214200, Glyma.04G025600, Glyma.05G035800, Glyma.05G212600, Glyma.14G129200, Glyma.20G051800, Glyma.09G128000, Glyma.15G049500,
Glyma.16G180200, Glyma.15G189600, Glyma.15G210200, Glyma.02G223400, Glyma.05G071100, Glyma.13G046000, Glyma.20G152900, Glyma.07G130000, Glyma.20G113800, Glyma.15G179300, Glyma.06G022500, Glyma.15G133700, Glyma.17G188500, Glyma.18G145100, Glyma.12G056800, Glyma.09G001600, Glyma.04G243000, Glyma.08G258800, Glyma.18G285800, Glyma.16G039300, Glyma.12G190000, Glyma.10G241100, Glyma.08G330900, Glyma.09G224700, Glyma.03G044600,
Glyma.17G143700, Glyma.05G131700, Glyma.18G237500, Glyma.13G291100, Glyma.08G280900, Glyma.05G051000, Glyma.02G172100, Glyma.18G246800, Glyma.10G071500, Glyma.18G170600, Glyma.19G122500, Glyma.05G190700, Glyma.04G123800, Glyma.09G083200, Glyma.18G069000, Glyma.16G172000, Glyma.09G079300, Glyma.06G059600, Glyma.07G076100, Glyma.16G108200, Glyma.13G119700, Glyma.19G065600, Glyma.13G226100, Glyma.10G206100, Glyma.07G178200,
Glyma.10G148600, Glyma.14G176400, Glyma.13G273400, Glyma.03G040300, Glyma.12G241700, Glyma.14G048300, Glyma.07G215200, Glyma.18G056400, Glyma.05G061900, Glyma.06G049500, Glyma.14G137300, Glyma.18G057700, Glyma.01G000700, Glyma.15G255300, Glyma.13G174000, Glyma.13G107900, Glyma.14G174800, Glyma.06G165000, Glyma.04G184100, Glyma.01G184500, Glyma.14G120300, Glyma.12G127000, Glyma.12G025700, Glyma.19G123400, Glyma.06G160700,
Glyma.20G086800, Glyma.06G137800, Glyma.15G192300, Glyma.20G147100, Glyma.16G166000, Glyma.16G148900, Glyma.13G317300, Glyma.11G127400, Glyma.02G024100, Glyma.20G192600, Glyma.05G205500, Glyma.18G188000, Glyma.15G194800, Glyma.16G117100, Glyma.11G110200, Glyma.13G280700, Glyma.02G030500, Glyma.13G104700, Glyma.03G213900, Glyma.06G274200, Glyma.13G016700, Glyma.18G150300, Glyma.08G297600, Glyma.12G130900, Glyma.03G044000,
Glyma.12G040800, Glyma.03G131200, Glyma.05G011200, Glyma.19G113800, Glyma.06G226200, Glyma.18G117500, Glyma.09G060700, Glyma.05G021200, Glyma.11G108700, Glyma.10G119200, Glyma.10G262400, Glyma.04G116700, Glyma.20G081500, Glyma.07G001700, Glyma.12G102100, Glyma.19G059200, Glyma.15G268500, Glyma.06G325300, Glyma.09G047800, Glyma.20G230600, Glyma.16G009500, Glyma.12G039400, Glyma.04G151200, Glyma.16G051400, Glyma.15G177000,
Glyma.19G090100, Glyma.16G100000, Glyma.04G198400, Glyma.15G181300, Glyma.17G230800, Glyma.09G252900, Glyma.01G010000, Glyma.08G245200, Glyma.04G012500, Glyma.08G286000, Glyma.11G146400, Glyma.01G018500, Glyma.03G045300, Glyma.20G007400, Glyma.02G090400, Glyma.06G232900, Glyma.08G265100, Glyma.08G147200, Glyma.16G152900, Glyma.16G163900, Glyma.10G028900, Glyma.02G148400, Glyma.04G150300, Glyma.15G275000, Glyma.13G049000,
Glyma.14G069100, Glyma.03G052100, Glyma.16G192100, Glyma.19G147700, Glyma.01G007100, Glyma.06G030100, Glyma.13G189800, Glyma.09G268100, Glyma.03G166800, Glyma.10G160900, Glyma.13G028800, Glyma.08G297300, Glyma.08G265400, Glyma.16G089300, Glyma.02G145200, Glyma.18G215500, Glyma.10G213800, Glyma.07G084800, Glyma.05G047800, Glyma.14G031100, Glyma.08G207700, Glyma.20G196300, Glyma.18G152000, Glyma.16G082600, Glyma.19G049700,
Glyma.13G247600, Glyma.19G059100, Glyma.17G135900, Glyma.11G098900, Glyma.20G006200, Glyma.08G348200, Glyma.15G056400, Glyma.05G094900, Glyma.11G039500, Glyma.07G065300, Glyma.13G261500, Glyma.05G228900, Glyma.18G155000, Glyma.12G108000, Glyma.20G098000, Glyma.06G270700, Glyma.05G174100, Glyma.02G101500, Glyma.10G087000, Glyma.03G150300, Glyma.10G260300, Glyma.14G013300, Glyma.12G162400, Glyma.13G136500, Glyma.09G150400,
Glyma.15G143300, Glyma.03G245500, Glyma.18G298600, Glyma.05G097600, Glyma.10G020100, Glyma.13G299800, Glyma.13G246600, Glyma.01G143700, Glyma.06G164600, Glyma.04G158700, Glyma.11G160300, Glyma.05G010300, Glyma.19G108300, Glyma.13G035600, Glyma.13G028700, Glyma.18G176700, Glyma.10G128000, Glyma.05G043800, Glyma.18G232300, Glyma.07G208300, Glyma.19G186000, Glyma.10G190000, Glyma.06G211900, Glyma.17G047300, Glyma.13G098200,
Glyma.10G186400, Glyma.06G318100, Glyma.16G046300, Glyma.11G178600, Glyma.02G056000, Glyma.06G005000, Glyma.01G029700, Glyma.18G128600, Glyma.20G061200, Glyma.14G098400, Glyma.04G028700, Glyma.16G153600, Glyma.05G167000, Glyma.18G209900, Glyma.09G246400, Glyma.02G032800, Glyma.10G021100, Glyma.10G102100, Glyma.03G200500, Glyma.13G136300, Glyma.08G317600, Glyma.08G254500, Glyma.15G229000, Glyma.20G250100, Glyma.08G238900,
Glyma.10G214400, Glyma.19G029100, Glyma.U012000, Glyma.13G215400, Glyma.13G330300, Glyma.16G178900, Glyma.20G162600, Glyma.18G239800, Glyma.13G283600, Glyma.20G069200, Glyma.01G101100, Glyma.10G224300, Glyma.08G163200, Glyma.03G122700, Glyma.01G162900, Glyma.05G168000, Glyma.20G001900, Glyma.09G061100, Glyma.07G032000, Glyma.09G103200, Glyma.14G048400, Glyma.18G080300, Glyma.04G101800, Glyma.12G202400, Glyma.11G047100,
Glyma.14G052600, Glyma.09G152700, Glyma.15G223500, Glyma.09G064200, Glyma.05G245900, Glyma.10G094900, Glyma.18G282300, Glyma.06G202600, Glyma.08G174500, Glyma.10G145200, Glyma.02G191500, Glyma.14G151700, Glyma.07G051500, Glyma.02G081200, Glyma.06G144000, Glyma.05G065400, Glyma.12G210900, Glyma.02G213300, Glyma.14G187000, Glyma.06G060700, Glyma.07G004800, Glyma.14G138500, Glyma.10G122700, Glyma.10G161900, Glyma.08G053700,
Glyma.19G173900, Glyma.18G023700, Glyma.02G252800, Glyma.09G259400, Glyma.02G271400, Glyma.12G148600, Glyma.08G236000, Glyma.01G198100, Glyma.20G114200, Glyma.06G010600, Glyma.08G086200, Glyma.02G102200, Glyma.09G243100, Glyma.17G045200, Glyma.13G078100, Glyma.10G146500, Glyma.12G097600, Glyma.11G039700, Glyma.09G038200, Glyma.15G185800, Glyma.09G215600, Glyma.12G122400, Glyma.05G075600, Glyma.10G030200, Glyma.09G056800,
Glyma.03G193300, Glyma.18G245800, Glyma.19G123200, Glyma.05G116900, Glyma.16G145800, Glyma.03G228100, Glyma.08G081100, Glyma.19G131100, Glyma.10G166400, Glyma.16G078700, Glyma.07G101000, Glyma.13G284500, Glyma.20G061700, Glyma.13G144400, Glyma.19G052100, Glyma.08G301800, Glyma.05G141400, Glyma.19G004200, Glyma.14G039800, Glyma.03G261600, Glyma.01G120500, Glyma.20G019600, Glyma.01G057900, Glyma.04G010100, Glyma.06G198100,
Glyma.10G127800, Glyma.09G150300, Glyma.07G204200, Glyma.11G144100, Glyma.01G095600, Glyma.05G121800, Glyma.16G012200, Glyma.12G048700, Glyma.09G148400, Glyma.20G081400, Glyma.15G218100, Glyma.12G212000, Glyma.13G079900, Glyma.16G175600, Glyma.15G113600, Glyma.17G124300, Glyma.11G213500, Glyma.06G019400, Glyma.01G000900, Glyma.13G131100, Glyma.03G002000, Glyma.06G065200, Glyma.09G224500, Glyma.11G187300, Glyma.19G239400,
Glyma.15G250400, Glyma.12G114200, Glyma.01G225800, Glyma.14G020800, Glyma.13G203600, Glyma.U023100, Glyma.03G038700, Glyma.05G037400, Glyma.11G214400, Glyma.10G164500, Glyma.11G223600, Glyma.16G161600, Glyma.02G221300, Glyma.03G088700, Glyma.14G121800, Glyma.07G262800, Glyma.13G003100, Glyma.13G083800, Glyma.16G066500, Glyma.14G194300, Glyma.06G226300, Glyma.01G168500, Glyma.19G072900, Glyma.06G319300, Glyma.19G136500,
Glyma.02G027600, Glyma.06G264800, Glyma.13G126000, Glyma.20G136200, Glyma.10G062300, Glyma.04G075600, Glyma.10G125900, Glyma.20G038700, Glyma.18G073200, Glyma.05G245500, Glyma.17G068600, Glyma.03G014700, Glyma.17G061500, Glyma.14G104100, Glyma.20G084100, Glyma.12G034900, Glyma.09G086300, Glyma.15G003600, Glyma.01G086900, Glyma.04G004500, Glyma.18G091800, Glyma.07G014000, Glyma.15G203700, Glyma.11G002100, Glyma.06G132100,
Glyma.13G372300, Glyma.02G110700, Glyma.18G150500, Glyma.20G238000, Glyma.14G127900, Glyma.02G074100, Glyma.15G097700, Glyma.09G257300, Glyma.10G120000, Glyma.07G095900, Glyma.18G177000, Glyma.19G227800, Glyma.06G023200, Glyma.17G027800, Glyma.05G078500, Glyma.08G343000, Glyma.02G136000, Glyma.19G035300, Glyma.10G057400, Glyma.18G013700, Glyma.19G044900, Glyma.14G109300, Glyma.03G140300, Glyma.20G162400, Glyma.01G142900,
Glyma.14G116800, Glyma.10G045400, Glyma.12G048800, Glyma.13G329500, Glyma.17G170400, Glyma.10G096600, Glyma.16G134200, Glyma.20G154700, Glyma.16G001200, Glyma.16G123900, Glyma.20G076900, Glyma.03G096600, Glyma.14G211800, Glyma.06G297600, Glyma.17G149800, Glyma.05G189800, Glyma.04G131900, Glyma.14G044900, Glyma.12G110100, Glyma.11G174600, Glyma.10G226700, Glyma.13G280000, Glyma.17G116300, Glyma.07G012000, Glyma.07G095800,
Glyma.03G156500, Glyma.09G126200, Glyma.19G208300, Glyma.15G087400, Glyma.13G111600, Glyma.12G108800, Glyma.18G194600, Glyma.03G043200, Glyma.09G137900, Glyma.15G167800, Glyma.20G068700, Glyma.19G162000, Glyma.16G178800, Glyma.06G276700, Glyma.12G035400, Glyma.19G239100, Glyma.05G083300, Glyma.04G190600, Glyma.08G044500, Glyma.03G219800, Glyma.11G182000, Glyma.07G253400, Glyma.08G328800, Glyma.02G048700, Glyma.04G112600,
Glyma.03G222800, Glyma.17G181600, Glyma.18G221600, Glyma.20G083100, Glyma.05G037900, Glyma.10G184000, Glyma.16G217300, Glyma.12G102700, Glyma.03G181700, Glyma.17G229800, Glyma.03G111600, Glyma.02G211900, Glyma.08G345500, Glyma.04G015600, Glyma.18G001300, Glyma.08G092700, Glyma.11G051300, Glyma.08G036000, Glyma.16G166300, Glyma.10G060800, Glyma.08G356100, Glyma.20G172900, Glyma.09G186700, Glyma.20G068600, Glyma.12G090100,
Glyma.13G201700, Glyma.03G045600, Glyma.15G084200, Glyma.15G012700, Glyma.06G238400, Glyma.01G008500, Glyma.20G059000, Glyma.11G128100, Glyma.04G218200, Glyma.13G147100, Glyma.02G021800, Glyma.18G167300, Glyma.09G283300, Glyma.08G362300, Glyma.17G105300, Glyma.13G254200, Glyma.09G143800, Glyma.10G064500, Glyma.09G174500, Glyma.17G205300, Glyma.08G210900, Glyma.13G081400, Glyma.09G243000, Glyma.02G228800, Glyma.09G118000,
Glyma.20G020900, Glyma.19G005000, Glyma.09G256800, Glyma.11G096400, Glyma.15G161500, Glyma.14G122300, Glyma.12G044100, Glyma.19G073300, Glyma.06G101100, Glyma.11G092800, Glyma.14G157900, Glyma.06G064900, Glyma.02G134200, Glyma.07G042800, Glyma.09G092000, Glyma.03G211700, Glyma.08G095700, Glyma.18G205500, Glyma.01G057500, Glyma.06G311000, Glyma.10G025900, Glyma.16G002800, Glyma.11G092100, Glyma.20G124600, Glyma.19G099800,
Glyma.16G019300, Glyma.13G073300, Glyma.12G007200, Glyma.14G113400, Glyma.06G292300, Glyma.13G132800, Glyma.17G044000, Glyma.02G166100, Glyma.02G050000, Glyma.11G153300, Glyma.16G039800, Glyma.03G021100, Glyma.19G131700, Glyma.13G035400, Glyma.20G041800, Glyma.17G215300, Glyma.03G222000, Glyma.19G233100, Glyma.11G066200, Glyma.01G245000, Glyma.U040100, Glyma.20G007500, Glyma.19G156700, Glyma.03G201500, Glyma.17G091600,
Glyma.13G195500, Glyma.15G234700, Glyma.15G029000, Glyma.03G248400, Glyma.15G223600, Glyma.02G017500, Glyma.01G156000, Glyma.10G203500, Glyma.01G187700, Glyma.02G274800, Glyma.05G117900, Glyma.12G049700, Glyma.02G233500, Glyma.02G213000, Glyma.07G039500, Glyma.13G250100, Glyma.05G234300, Glyma.20G124900, Glyma.03G044500, Glyma.11G133000, Glyma.11G185600, Glyma.13G172900, Glyma.13G049800, Glyma.16G114700, Glyma.18G087200,
Glyma.03G234100, Glyma.08G279000, Glyma.13G231500, Glyma.17G172500, Glyma.03G173000, Glyma.03G025700, Glyma.19G063400, Glyma.16G106800, Glyma.01G147000, Glyma.04G254600, Glyma.04G116200, Glyma.13G293700, Glyma.07G042700, Glyma.12G152300, Glyma.10G026000, Glyma.17G178100, Glyma.17G159200, Glyma.08G087400, Glyma.10G241800, Glyma.13G181700, Glyma.06G087300, Glyma.19G169500, Glyma.07G185400, Glyma.07G174900, Glyma.01G071400,
Glyma.02G130900, Glyma.15G145600, Glyma.18G213700, Glyma.12G186500, Glyma.14G170700, Glyma.13G338400, Glyma.06G261600, Glyma.19G007400, Glyma.09G179600, Glyma.02G287900, Glyma.04G146900, Glyma.04G244300, Glyma.12G148000, Glyma.10G094700, Glyma.06G306000, Glyma.10G251400, Glyma.13G071200, Glyma.12G111600, Glyma.14G184300, Glyma.09G014100, Glyma.17G182600, Glyma.02G199400, Glyma.19G076200, Glyma.04G246700, Glyma.06G277300,
Glyma.11G187400, Glyma.01G180400, Glyma.07G184300, Glyma.03G154200, Glyma.08G156500, Glyma.12G099600, Glyma.04G130000, Glyma.07G242200, Glyma.15G208200, Glyma.09G087000, Glyma.06G093600, Glyma.12G232700, Glyma.15G120000, Glyma.18G139800, Glyma.02G195800, Glyma.13G283500, Glyma.18G174000, Glyma.05G091300, Glyma.20G032700, Glyma.02G229300, Glyma.05G209000, Glyma.09G038500, Glyma.18G131600, Glyma.06G311400, Glyma.09G207300,
Glyma.05G229900, Glyma.16G060800, Glyma.08G260900, Glyma.12G083500, Glyma.08G200800, Glyma.04G204100, Glyma.20G058900, Glyma.10G178900, Glyma.03G235900, Glyma.13G209300, Glyma.15G059800, Glyma.19G090900, Glyma.05G023200, Glyma.06G017300, Glyma.11G085500, Glyma.06G275200, Glyma.13G184300, Glyma.01G203700, Glyma.06G308000, Glyma.08G312800, Glyma.08G176900, Glyma.08G057400, Glyma.12G045500, Glyma.05G198900, Glyma.07G227900,
Glyma.19G240900, Glyma.05G118000, Glyma.07G038500, Glyma.20G049200, Glyma.01G207900, Glyma.14G024900, Glyma.08G328400, Glyma.13G288700, Glyma.20G128600, Glyma.20G224500, Glyma.02G234000, Glyma.13G146700, Glyma.09G053800, Glyma.16G005000, Glyma.18G222000, Glyma.09G135900, Glyma.05G208000, Glyma.18G003700, Glyma.16G099400, Glyma.20G163500, Glyma.10G030100, Glyma.19G081900, Glyma.02G276200, Glyma.10G167700, Glyma.18G270700,
Glyma.12G020600, Glyma.04G198300, Glyma.14G070700, Glyma.05G143700, Glyma.01G147600, Glyma.09G154300, Glyma.06G306900, Glyma.04G122800, Glyma.12G105700, Glyma.13G064600, Glyma.09G114400, Glyma.08G108800, Glyma.03G059400, Glyma.02G062300, Glyma.14G137400, Glyma.10G102500, Glyma.06G037800, Glyma.14G191500, Glyma.10G037100, Glyma.06G126200, Glyma.12G093600, Glyma.07G210300, Glyma.10G174100, Glyma.17G050500, Glyma.17G046200,
Glyma.12G030400, Glyma.06G252800, Glyma.12G162500, Glyma.14G119600, Glyma.19G137000, Glyma.04G170000, Glyma.05G176800, Glyma.13G016300, Glyma.18G144400, Glyma.07G264400, Glyma.04G200400, Glyma.08G293700, Glyma.08G061100, Glyma.02G240300, Glyma.03G048600, Glyma.15G029800, Glyma.17G131100, Glyma.03G028500, Glyma.13G362600, Glyma.10G066100, Glyma.04G084500, Glyma.05G231900, Glyma.05G234900, Glyma.18G209700, Glyma.06G188500,
Glyma.03G253500, Glyma.04G012200, Glyma.15G093500, Glyma.02G195900, Glyma.08G195200, Glyma.18G111000, Glyma.13G193900, Glyma.06G204100, Glyma.05G052100, Glyma.03G167000, Glyma.03G254200, Glyma.14G018500, Glyma.15G045400, Glyma.19G131000, Glyma.13G014200, Glyma.02G230000, Glyma.18G097500, Glyma.14G172900, Glyma.02G171100, Glyma.20G103600, Glyma.15G238700, Glyma.08G038500, Glyma.09G096900, Glyma.18G048600, Glyma.02G216700,
Glyma.10G260100, Glyma.13G301800, Glyma.11G105100, Glyma.20G013800, Glyma.06G207400, Glyma.02G013600, Glyma.18G107200, Glyma.01G219200, Glyma.14G158000, Glyma.01G219600, Glyma.18G272600, Glyma.03G111400, Glyma.10G075000, Glyma.07G222300, Glyma.08G314500, Glyma.13G084900, Glyma.11G153200, Glyma.19G014300, Glyma.16G155500, Glyma.06G136000, Glyma.02G152700, Glyma.18G197600, Glyma.01G239000, Glyma.18G235900, Glyma.06G041200,
Glyma.15G177800, Glyma.01G192900, Glyma.04G199800, Glyma.08G281000, Glyma.13G299300, Glyma.02G061800, Glyma.02G181900, Glyma.09G028400, Glyma.19G143400, Glyma.15G064300, Glyma.01G098500, Glyma.04G042500, Glyma.14G195900, Glyma.06G157000, Glyma.18G047900, Glyma.19G192900, Glyma.06G124400, Glyma.01G019000, Glyma.11G241700, Glyma.04G058500, Glyma.10G174300, Glyma.09G264300, Glyma.15G020700, Glyma.05G209100, Glyma.19G168700,
Glyma.09G264200, Glyma.04G253900, Glyma.02G265000, Glyma.07G047600, Glyma.03G146100, Glyma.09G040400, Glyma.16G148500, Glyma.13G317700, Glyma.13G214900, Glyma.09G158300, Glyma.06G227500, Glyma.07G089900, Glyma.02G169300, Glyma.10G007700, Glyma.04G165000, Glyma.01G130600, Glyma.07G019300, Glyma.19G055800, Glyma.04G147300, Glyma.11G038800, Glyma.15G071300, Glyma.08G054700, Glyma.19G196400, Glyma.14G101500, Glyma.04G025500,
Glyma.10G021600, Glyma.09G091300, Glyma.11G219300, Glyma.14G098500, Glyma.U001200, Glyma.07G180700, Glyma.10G187300, Glyma.04G019400, Glyma.04G119400, Glyma.01G094000, Glyma.10G180900, Glyma.01G026300, Glyma.18G163000, Glyma.11G066000, Glyma.18G298300, Glyma.10G055400, Glyma.19G217700, Glyma.U002900, Glyma.08G359400, Glyma.02G118300, Glyma.15G242600, Glyma.12G009200, Glyma.11G076500, Glyma.03G245600, Glyma.13G295400,
Glyma.10G115600, Glyma.16G149000, Glyma.13G235500, Glyma.08G287200, Glyma.02G275400, Glyma.05G232100, Glyma.19G059700, Glyma.16G010900, Glyma.13G161100, Glyma.01G188200, Glyma.10G065500, Glyma.07G159000, Glyma.03G193500, Glyma.07G054600, Glyma.02G060700, Glyma.18G106800, Glyma.09G061500, Glyma.08G292200, Glyma.13G150500, Glyma.05G009000, Glyma.12G219600, Glyma.01G028900, Glyma.17G204600, Glyma.06G019800, Glyma.18G078300,
Glyma.20G184200, Glyma.11G178400, Glyma.10G241400, Glyma.04G207100, Glyma.02G262500, Glyma.06G284800, Glyma.09G267900, Glyma.05G231000, Glyma.05G243900, Glyma.05G064500, Glyma.19G063600, Glyma.16G197300, Glyma.05G179400, Glyma.09G169700, Glyma.02G223700, Glyma.06G127800, Glyma.05G194400, Glyma.01G161400, Glyma.16G090500, Glyma.12G184900, Glyma.13G010600, Glyma.19G134100, Glyma.11G194900, Glyma.11G032200, Glyma.18G043700,
Glyma.05G159900, Glyma.06G298600, Glyma.19G229300, Glyma.07G057100, Glyma.07G104200, Glyma.05G007000, Glyma.07G118800, Glyma.02G225300, Glyma.02G006100, Glyma.17G251700, Glyma.15G259300, Glyma.01G033500, Glyma.12G186900, Glyma.02G159500, Glyma.17G206300, Glyma.10G298500, Glyma.12G003000, Glyma.09G227100, Glyma.09G203200, Glyma.19G087600, Glyma.16G122000, Glyma.06G100500, Glyma.04G236000, Glyma.20G054500, Glyma.07G030900,
Glyma.15G129000, Glyma.14G019200, Glyma.11G149000, Glyma.11G093400, Glyma.13G149600, Glyma.14G100200, Glyma.09G275900, Glyma.16G079800, Glyma.15G128900, Glyma.13G236600, Glyma.19G088500, Glyma.03G154700, Glyma.17G199800, Glyma.02G230200, Glyma.01G108500, Glyma.12G209100, Glyma.18G244200, Glyma.04G157200, Glyma.11G101800, Glyma.20G066400, Glyma.U006400, Glyma.02G176000, Glyma.13G321300, Glyma.17G222600, Glyma.06G109700,
Glyma.14G038100, Glyma.08G299900, Glyma.04G045000, Glyma.13G153000, Glyma.01G215500, Glyma.01G188300, Glyma.20G130500, Glyma.05G216700, Glyma.01G072900, Glyma.17G040200, Glyma.05G116700, Glyma.20G031500, Glyma.03G043600, Glyma.16G045600, Glyma.07G201800, Glyma.11G186400, Glyma.04G196100, Glyma.14G054700, Glyma.11G239600, Glyma.14G138800, Glyma.15G185100, Glyma.02G152600, Glyma.15G172000, Glyma.11G050300, Glyma.10G172500,
Glyma.09G060300, Glyma.14G155000, Glyma.07G097600, Glyma.09G034500, Glyma.03G028400, Glyma.12G101700, Glyma.20G075300, Glyma.12G232600, Glyma.01G062500, Glyma.19G116700, Glyma.19G110700, Glyma.08G019700, Glyma.14G152700, Glyma.20G199000, Glyma.12G000500, Glyma.03G102100, Glyma.12G235100, Glyma.19G261800, Glyma.07G165900, Glyma.08G273100, Glyma.07G256800, Glyma.08G244900, Glyma.19G099300, Glyma.19G139100, Glyma.14G108100,
Glyma.10G059700, Glyma.20G064200, Glyma.07G064500, Glyma.02G198900, Glyma.04G062100, Glyma.18G302100, Glyma.11G037500, Glyma.12G030500, Glyma.05G111400, Glyma.01G035500, Glyma.13G326600, Glyma.14G083500, Glyma.03G034600, Glyma.17G017300, Glyma.19G185200, Glyma.12G151300, Glyma.07G185600, Glyma.14G155100, Glyma.06G269200, Glyma.19G134400, Glyma.11G083900, Glyma.10G270200, Glyma.14G211400, Glyma.18G149100, Glyma.02G171900,
Glyma.13G086800, Glyma.17G235700, Glyma.10G020300, Glyma.04G201100, Glyma.04G208700, Glyma.08G082100, Glyma.04G256000, Glyma.18G159900, Glyma.01G018100, Glyma.17G200200, Glyma.16G002100, Glyma.06G206400, Glyma.09G149000, Glyma.13G177600, Glyma.06G012100, Glyma.18G099100, Glyma.01G093300, Glyma.14G119800, Glyma.10G018700, Glyma.03G222300, Glyma.20G125900, Glyma.12G237200, Glyma.14G015700, Glyma.02G007300, Glyma.13G027300,
Glyma.12G009700, Glyma.04G085600, Glyma.02G067800, Glyma.13G126800, Glyma.20G225400, Glyma.13G188000, Glyma.11G036600, Glyma.06G158400, Glyma.17G051400, Glyma.06G291900, Glyma.06G184800, Glyma.04G111100, Glyma.17G037000, Glyma.05G004300, Glyma.19G070600, Glyma.03G189900, Glyma.06G246500, Glyma.12G004600, Glyma.17G080900, Glyma.18G076200, Glyma.03G054500, Glyma.14G042800, Glyma.17G042700, Glyma.13G172400, Glyma.18G098600

Regulon: Glyma.19G038100 targets
